# Cell division > cytokinesis > endoplasmic reticulum (ER) reorganisation > ER body formation factor (NAIP)

Organism: Oryza sativa Japonica Group
Source: MapMan bin assignment (MapMan store resource 541)

Genes assigned to this bin (4):
LOC4336994, LOC107275744, LOC4338755, LOC4333628

Identifier: 13.4.5.4
Parent bin: Cell division > cytokinesis > endoplasmic reticulum (ER) reorganisation
